Pyridoxal 5'-phosphate biosynthesis in Clostridium muellerianum

Class: Cofactor biosynthesis. Proteins placed by automatic annotation (unreviewed entries).

Member: pyridoxal 5'-phosphate synthase (glutamine hydrolyzing) (EC 4.3.3.6). Genes: pdxS (HBE96_09145, A0A7Y0EG81)
  aldehydo-D-ribose 5-phosphate + D-glyceraldehyde 3-phosphate + L-glutamine = pyridoxal 5'-phosphate + L-glutamate + phosphate + 3 H2O + H(+) [RHEA:31507]
Member: pyridoxal 5'-phosphate synthase (glutamine hydrolyzing) (EC 4.3.3.6); glutaminase (EC 3.5.1.2). Genes: pdxT (HBE96_09140, A0A7Y0EGS9)
  aldehydo-D-ribose 5-phosphate + D-glyceraldehyde 3-phosphate + L-glutamine = pyridoxal 5'-phosphate + L-glutamate + phosphate + 3 H2O + H(+) [RHEA:31507]
  L-glutamine + H2O = L-glutamate + NH4(+) [RHEA:15889]
